Pathway: Histidine metabolism - Congregibacter brevis
KEGG pathway cbrv00340
Organism: Congregibacter brevis (Prokaryotes > Bacteria > other Gammaproteobacteria > Congregibacter)
Derived from the reference map by orthology, which does not show that the pathway is active here.
Only part of this genome's gene assignments is listed here.
Class: Metabolism > Amino acid metabolism

## Histidine biosynthesis, PRPP => histidine (module M00026, complete in this genome)
(1) 5-Phospho-alpha-D-ribose 1-diphosphate <=> 1-(5-Phospho-D-ribosyl)-ATP. 1-(5-Phospho-D-ribosyl)-ATP + Diphosphate <=> ATP + 5-Phospho-alpha-D-ribose 1-diphosphate (R01071, EC 2.4.2.17). Catalysed by ATP phosphoribosyltransferase: hisG (R0137_07200).
(2) 1-(5-Phospho-D-ribosyl)-ATP => Phosphoribosyl-AMP. 1-(5-Phospho-D-ribosyl)-ATP + H2O <=> Phosphoribosyl-AMP + Diphosphate (R04035, EC 3.6.1.31). Catalysed by phosphoribosyl-ATP pyrophosphohydrolase: R0137_01595.
(3) Phosphoribosyl-AMP => 5-(5-Phospho-D-ribosylaminoformimino)-1-(5-phosphoribosyl)-imidazole-4-carboxamide. Phosphoribosyl-AMP + H2O <=> 5-(5-Phospho-D-ribosylaminoformimino)-1-(5-phosphoribosyl)-imidazole-4-carboxamide (R04037, EC 3.5.4.19). Catalysed by phosphoribosyl-AMP cyclohydrolase: hisI (R0137_01590).
(4) 5-(5-Phospho-D-ribosylaminoformimino)-1-(5-phosphoribosyl)-imidazole-4-carboxamide <=> N-(5'-Phospho-D-1'-ribulosylformimino)-5-amino-1-(5''-phospho-D-ribosyl)-4-imidazolecarboxamide (R04640, EC 5.3.1.16). Catalysed by phosphoribosylformimino-5-aminoimidazole carboxamide ribotide isomerase: hisA (R0137_01820).
(5) N-(5'-Phospho-D-1'-ribulosylformimino)-5-amino-1-(5''-phospho-D-ribosyl)-4-imidazolecarboxamide => D-erythro-1-(Imidazol-4-yl)glycerol 3-phosphate. N-(5'-Phospho-D-1'-ribulosylformimino)-5-amino-1-(5''-phospho-D-ribosyl)-4-imidazolecarboxamide + L-Glutamine <=> D-erythro-1-(Imidazol-4-yl)glycerol 3-phosphate + 1-(5'-Phosphoribosyl)-5-amino-4-imidazolecarboxamide + L-Glutamate (R04558, EC 4.3.2.10). Catalysed by imidazole glycerol-phosphate synthase subunit HisF: hisF (R0137_01815); imidazole glycerol-phosphate synthase subunit HisH: hisH (R0137_01825).
(6) D-erythro-1-(Imidazol-4-yl)glycerol 3-phosphate => 3-(Imidazol-4-yl)-2-oxopropyl phosphate. D-erythro-1-(Imidazol-4-yl)glycerol 3-phosphate <=> 3-(Imidazol-4-yl)-2-oxopropyl phosphate + H2O (R03457, EC 4.2.1.19). Catalysed by imidazoleglycerol-phosphate dehydratase: hisB (R0137_01830).
(7) 3-(Imidazol-4-yl)-2-oxopropyl phosphate <=> L-Histidinol phosphate. Reaction R03243.
(8) L-Histidinol phosphate => L-Histidinol. Reaction R03013.
(9) L-Histidinol => L-Histidinal. L-Histidinol + NAD+ <=> L-Histidinal + NADH + H+ (R03012, EC 1.1.1.23). Catalysed by histidinol dehydrogenase: hisD (R0137_07205).
(10) L-Histidinal => L-Histidine. L-Histidinal + H2O + NAD+ <=> L-Histidine + NADH + H+ (R01163, EC 1.1.1.23). Catalysed by histidinol dehydrogenase: hisD.

## Further reactions
  L-Glutamate + L-Cysteine => gamma-L-Glutamyl-L-cysteine. ATP + L-Glutamate + L-Cysteine <=> ADP + Orthophosphate + gamma-L-Glutamyl-L-cysteine (R00894, EC 6.3.2.2). Catalysed by glutamate---cysteine ligase: gshA (R0137_04725).
  L-Histidine => Hercynine. L-Histidine + 3 S-Adenosyl-L-methionine + H+ <=> Hercynine + 3 S-Adenosyl-L-homocysteine (R01169, EC 2.1.1.44). Catalysed by L-histidine Nalpha-methyltransferase: egtD (R0137_00830).
  N-Methylhistamine => Methylimidazole acetaldehyde. N-Methylhistamine + H2O + Oxygen <=> Methylimidazole acetaldehyde + Ammonia + Hydrogen peroxide (R04674, EC 1.4.3.4). Catalysed by monoamine oxidase: R0137_11975.

## Modules complete in this genome
  Histidine biosynthesis, PRPP => histidine (M00026)
